Pathway: Viral life cycle - HIV-1 - Ciona intestinalis (yellow sea squirt)
KEGG pathway cin03250
Organism: Ciona intestinalis (yellow sea squirt) (Eukaryotes > Animals > other Chordates > Tunicates)
The steps and any description are KEGG's general ones. This genome's genes are matched to them by orthology.
Class: Genetic Information Processing > Information processing in viruses

[Interactions and regulation (reference wiring, genes placed by orthology)]
  zf(fyve)-11 binds 104265386 [TSG101].
  100181882 [TRPO3] binds 100178271 [CPSF6_7].
  100178271 [CPSF6_7] binds 100181882 [TRPO3].
  100181477 [RAN] binds 100184417 [XPO1].
  100178614 [AFF4] binds 100181821 [CDK9], 100182825 [CCNT], 100187494 [ELL] and 100180711 [MLLT1_3].
  100181821 [CDK9] phosphorylates 100183386 [WHSC2] group (100183386 [WHSC2], 100186426 [COBRA1], 100183995 [TH1L], 100182171 [RDBP]) and spt4/100178802 [SUPT5H].

[Genes]
  100175968: proprotein convertase subtilisin/kexin type 4-like isoform X2 [K01349; EC 3.4.21.75]
  113474034: furin-like isoform X1 [K01349; EC 3.4.21.75]
  100181821: cyclin-dependent kinase 9 [K02211; EC 2.7.11.22, 2.7.11.23]
  778561: LOW QUALITY PROTEIN: histone acetyltransferase p300 [K04498; EC 2.3.1.48]
  100176452: histone acetyltransferase KAT2A [K06062; EC 2.3.1.48]
  100183071: histone acetyltransferase KAT2A [K06062; EC 2.3.1.48]
  100181477: GTP-binding nuclear protein Ran-like [K07936]
  100175060: SWI/SNF-related matrix-associated actin-dependent regulator of chromatin subfamily B member 1-A isoform X1 [K11648]
  101242693: E3 SUMO-protein ligase RanBP2 [K12172; EC 2.3.2.-]
  zf(fyve)-11 (778843): zinc finger protein [K12182]
  104265386: tumor susceptibility gene 101 protein-like isoform X1 [K12183]
  100185572: charged multivesicular body protein 4b-like isoform X2 [K12194]
  100180662: charged multivesicular body protein 6-B-like [K12195]
  100180144: vacuolar protein sorting-associated protein 4B-like [K12196]
  100187545: programmed cell death 6-interacting protein-like [K12200]
  100184417: exportin-1 [K14290]
  zf(rbz)-2 (778883): nuclear pore complex protein Nup153 [K14296]
  100178271: cleavage and polyadenylation specificity factor subunit 6/7 [K14398]
  spt4 (778766): SPT4 protein [K15171]
  100178802: transcription elongation factor SPT5 isoform X1 [K15172]
  100183386: negative elongation factor A-like [K15179]
  100186426: negative elongation factor B [K15180]
  100183995: negative elongation factor C/D [K15181]
  100182171: negative elongation factor E-like [K15182]
  100187494: RNA polymerase II elongation factor ELL isoform X1 [K15183]
  100178614: AF4/FMR2 family member 4 isoform X2 [K15185]
  100180711: protein AF-9-like isoform X1 [K15187]
  100182825: cyclin-T2 isoform X1 [K15188]
  100181882: transportin-3-like isoform X1 [K15436]
  100184412: protein bicaudal D homolog 2-like isoform X2 [K18739]
  100182311: deoxynucleoside triphosphate triphosphohydrolase SAMHD1 [K22544; EC 3.1.5.-]
  100178230: serine incorporator 5-like [K25655]
  104265369: serine incorporator 1-like isoform X1 [K25661]
